Organism: Fragaria vesca
Source: MapMan bin assignment (PLAZA 5.0)

Genes assigned to this bin (1):
- FvH4_7g03410

MapMan bin: Redox homeostasis > thiol-based redox regulation > thioredoxin activities > Z-type thioredoxin
Identifier: 10.4.3.7
Parent bin: Redox homeostasis > thiol-based redox regulation > thioredoxin activities
